Organism: Solanum lycopersicum
Source: MapMan bin assignment (PLAZA 5.0)

Maturase (5):
Solyc00g500048.1 Solyc00g500201.1 Solyc00g500330.1 Solyc00g500131.1 Solyc00g500295.1

CPTH factor (1):
LOC101260616

Ribonuclease (1):
- LOC101253437 (ribonuclease III domain-containing protein RNC1, chloroplastic)

Helicase (1):
- LOC101246924 (DExH-box ATP-dependent RNA helicase DExH15 chloroplastic)

Basal factor (1):
LOC101263737

Factor (1):
- LOC101248094 (transcription termination factor MTERF4, chloroplastic)

Factor (1):
- LOC101247961 (protein THYLAKOID ASSEMBLY 8-like, chloroplastic)

Factor (1):
- LOC101254358 (chloroplastic group IIA intron splicing facilitator CRS1, chloroplastic)

CRS2-CAF factor complexes (3):
LOC101260010, LOC101265696, LOC101265922

MapMan bin: RNA processing > organelle machinery > pre-mRNA splicing > plastidial RNA splicing > group-II intron splicing
Identifier: 16.11.4.1.1
Parent bin: RNA processing > organelle machinery > pre-mRNA splicing > plastidial RNA splicing
Child terms with annotated genes: RNA processing > organelle machinery > pre-mRNA splicing > plastidial RNA splicing > group-II intron splicing > maturase (MatK) (5); RNA processing > organelle machinery > pre-mRNA splicing > plastidial RNA splicing > group-II intron splicing > cPTH splicing factor (1); RNA processing > organelle machinery > pre-mRNA splicing > plastidial RNA splicing > group-II intron splicing > ribonuclease (RNC1) (1); RNA processing > organelle machinery > pre-mRNA splicing > plastidial RNA splicing > group-II intron splicing > RNA helicase (ISE2) (1); RNA processing > organelle machinery > pre-mRNA splicing > plastidial RNA splicing > group-II intron splicing > basal splicing factor (RH3) (1); RNA processing > organelle machinery > pre-mRNA splicing > plastidial RNA splicing > group-II intron splicing > splicing factor (mTERF4) (1); RNA processing > organelle machinery > pre-mRNA splicing > plastidial RNA splicing > group-II intron splicing > splicing factor (THA8) (1); RNA processing > organelle machinery > pre-mRNA splicing > plastidial RNA splicing > group-II intron splicing > splicing factor (CRS1) (1); RNA processing > organelle machinery > pre-mRNA splicing > plastidial RNA splicing > group-II intron splicing > CRS2-CAF splicing factor complexes (3)
